EMBL GEMs Actinomadura chibensis NBRC 106107: Transport
Organism: Actinomadura chibensis NBRC 106107
92 reactions and 93 genes.
The model file names no subsystems; reactions are grouped by the subsystem or pathway that their identifiers have in BiGG, VMH, KEGG or MetaCyc, so a group may be only a fragment of its pathway.

- H+ [extracellular space] + 2 Hydroxymethyl phenol [extracellular space] <-> H+ [cytosol] + 2 Hydroxymethyl phenol [cytosol]. 2  hydroxymethyl phenol transport inout via proton symport, no gene assigned.
- H+ [extracellular space] + 2-Phosphoglycolate [extracellular space] <-> 2-Phosphoglycolate [cytosol] + H+ [cytosol]. 2 Phosphoglycolate transport inout via proton symport, no gene assigned.
- L Arabinitol [extracellular space] <-> L Arabinitol [cytosol]. L arabinitol transport via passive diffusion, no gene assigned.
- Phosphoenolpyruvate [cytosol] + N-Acetyl-D-glucosamine [extracellular space] -> N-Acetyl-D-glucosamine 6-phosphate [cytosol] + Pyruvate [cytosol]. N-Acetyl-D-glucosamine transport via PEP:Pyr PTS, encoded by WP_067904268.1 and WP_067904271.1 and WP_083981624.1.
- Acetyl-cystine-bimane [cytosol] <-> Acetyl-cystine-bimane [extracellular space]. ACYSBMNt, no gene assigned.
- Adenosine [extracellular space] + H+ [extracellular space] -> Adenosine [cytosol] + H+ [cytosol]. Adenosine transport in via proton symport, encoded by WP_067892167.1.
- ATP [cytosol] + H2O [cytosol] + L-Alanine [extracellular space] -> ADP [cytosol] + L-Alanine [cytosol] + H+ [cytosol] + Phosphate [cytosol]. L-alanine transport via ABC system, encoded by (WP_067885408.1 and WP_067885420.1 and WP_067886114.1 and WP_067886116.1 and WP_067887667.1) or (WP_067885408.1 and WP_067885420.1 and WP_067895353.1 and WP_067895444.1 and WP_083981047.1).
- ATP [cytosol] + H2O [cytosol] + L-Arabinose [extracellular space] -> ADP [cytosol] + L-Arabinose [cytosol] + H+ [cytosol] + Phosphate [cytosol]. L-arabinose transport via ABC system (EC 3.6.3.17), encoded by WP_067885985.1 and WP_067886512.1 and WP_083980397.1.
- L-Arabinose [extracellular space] + H+ [extracellular space] <-> L-Arabinose [cytosol] + H+ [cytosol]. L-arabinose transport via proton symport, encoded by WP_067892117.1 or WP_067895906.1.
- Phosphoenolpyruvate [cytosol] + Arbutin [extracellular space] -> Arbutin 6-phosphate [cytosol] + Pyruvate [cytosol]. Arbutin transport via PEPPyr PTS, encoded by WP_067904262.1 and WP_067904268.1 and WP_067904271.1.
- L-Asparagine [extracellular space] + H+ [extracellular space] <-> L-Asparagine [cytosol] + H+ [cytosol]. L asparagine reversible transport via proton symport, no gene assigned.
- Beta-Alanine [extracellular space] + H+ [extracellular space] -> Beta-Alanine [cytosol] + H+ [cytosol]. Beta Alanine transport in via proton symport, encoded by WP_067890488.1.
- Bimane [cytosol] <-> Bimane [extracellular space]. BMNt, no gene assigned.
- R R 2 3 Butanediol [cytosol] <-> R R 2 3 Butanediol [extracellular space]. R R  butanediol transport, no gene assigned.
- ATP [cytosol] + H2O [cytosol] + Butanesulfonate [extracellular space] -> ADP [cytosol] + H+ [cytosol] + Phosphate [cytosol] + Butanesulfonate [cytosol]. Butanesulfonate transport via ABC system, encoded by WP_067885935.1 and WP_067885937.1 and WP_067898585.1.
- ATP [cytosol] + Calcium [cytosol] + H2O [cytosol] -> ADP [cytosol] + H+ [cytosol] + Phosphate [cytosol] + Calcium [extracellular space]. Calcium efflux  via ABC system (EC 3.6.3, 3.6.3.8), encoded by WP_067896100.1.
- ATP [cytosol] + Cadmium [cytosol] + H2O [cytosol] -> ADP [cytosol] + H+ [cytosol] + Phosphate [cytosol] + Cadmium [extracellular space]. Cadmium transport out via ABC system (EC 3.6.3.46), encoded by WP_067899690.1.
- ATP [cytosol] + H2O [cytosol] + Choline [extracellular space] -> ADP [cytosol] + Choline [cytosol] + H+ [cytosol] + Phosphate [cytosol]. Choline transport via ABC system, encoded by WP_067899104.1 and WP_067899107.1 and WP_067899110.1 and WP_067899114.1.
- ATP [cytosol] + H2O [cytosol] + Choline sulfate [extracellular space] -> ADP [cytosol] + H+ [cytosol] + Phosphate [cytosol] + Choline sulfate [cytosol]. Choline sulfate transport in via ABC system, no gene assigned.
- Citrate [extracellular space] + H+ [extracellular space] + Nickel [extracellular space] -> Citrate [cytosol] + H+ [cytosol] + Nickel [cytosol]. Citrate transport in via Ni complex, no gene assigned.
- Co2+ [cytosol] <-> Co2+ [extracellular space]. Cobalt (Co+2) transport via diffusion (extracellular to cytoplasm), encoded by WP_067902183.1.
- ATP [cytosol] + H2O [cytosol] + L-Carnitine [extracellular space] -> ADP [cytosol] + L-Carnitine [cytosol] + H+ [cytosol] + Phosphate [cytosol]. L-carnitine transport via ABC system, encoded by WP_067899104.1 and WP_067899107.1 and WP_067899110.1 and WP_067899114.1.
- Cytosine [extracellular space] + H+ [extracellular space] -> Cytosine [cytosol] + H+ [cytosol]. Cytosine transport in via proton symport, encoded by WP_067892167.1 or WP_067892357.1 or WP_067904126.1.
- H+ [extracellular space] + Diacetyl [cytosol] -> H+ [cytosol] + Diacetyl [extracellular space]. Diacetyl transport out via proton antiport, no gene assigned.
- D-Alanine [extracellular space] + H+ [extracellular space] <-> D-Alanine [cytosol] + H+ [cytosol]. D-alanine transport via proton symport, encoded by WP_067900442.1.
- H+ [extracellular space] + D-Serine [extracellular space] <-> H+ [cytosol] + D-Serine [cytosol]. D-serine transport via proton symport, encoded by WP_067900442.1.
- ATP [cytosol] + H2O [cytosol] + Ethanesulfonate [extracellular space] -> ADP [cytosol] + H+ [cytosol] + Phosphate [cytosol] + Ethanesulfonate [cytosol]. Ethanesulfonate transport via ABC system, encoded by WP_067885935.1 and WP_067885937.1 and WP_067898585.1.
- ATP [cytosol] + H2O [cytosol] + Fe2+ [extracellular space] -> ADP [cytosol] + Fe2+ [cytosol] + H+ [cytosol] + Phosphate [cytosol]. Iron (II) transport via ABC system, encoded by WP_067903903.1 or (WP_067888452.1 and WP_067904416.1) or (WP_067887612.1 and WP_067893768.1 and WP_067903477.1).
- ATP [cytosol] + H2O [cytosol] + Fe3+ [extracellular space] -> ADP [cytosol] + Fe3+ [cytosol] + H+ [cytosol] + Phosphate [cytosol]. Iron (III) transport via ABC system (EC 3.6.3.30), encoded by WP_067888452.1 and WP_067904416.1.
- Fe3+ [extracellular space] -> Fe3+ [cytosol]. Ferric iron uptake, plasma membrane, encoded by WP_067884624.1 and WP_067884627.1 and WP_067893402.1.
- D-Fructose [periplasm] + H+ [periplasm] -> D-Fructose [cytosol] + H+ [cytosol]. D-fructose transport in via proton symport (periplasm), encoded by WP_067894460.1.
- D-Galactose [extracellular space] + H+ [extracellular space] -> D-Galactose [cytosol] + H+ [cytosol]. D galactose transport in via proton symport, encoded by WP_067902020.1.
- Phosphoenolpyruvate [cytosol] + Galactitol [extracellular space] -> Galactitol 1-phosphate [cytosol] + Pyruvate [cytosol]. Galactitol transport via PEP:Pyr PTS, no gene assigned.
- D-Galacturonate [extracellular space] + H+ [extracellular space] <-> D-Galacturonate [cytosol] + H+ [cytosol]. D-galacturonate transport via proton symport, reversible, encoded by WP_067895049.1 or WP_067904459.1.
- ATP [cytosol] + H2O [cytosol] + D-Glucose [extracellular space] -> ADP [cytosol] + D-Glucose [cytosol] + H+ [cytosol] + Phosphate [cytosol]. D-glucose transport via ABC system (EC 3.6.3.17), encoded by WP_067897385.1 and WP_067897387.1 and WP_067897390.1.
- H+ [extracellular space] + D Gluconate [extracellular space] -> H+ [cytosol] + D Gluconate [cytosol]. D gluconate transport via proton symport, encoded by WP_067897522.1.
- D-Gluconate [extracellular space] + H+ [extracellular space] <-> D-Gluconate [cytosol] + H+ [cytosol]. D-gluconate transport via proton symport, reversible, encoded by WP_067897522.1.
- D-Glucuronate [extracellular space] + H+ [extracellular space] <-> D-Glucuronate [cytosol] + H+ [cytosol]. D-glucuronate transport via proton symport, reversible, encoded by WP_067895049.1 or WP_067904459.1.
- ATP [cytosol] + H2O [cytosol] + L-Glutamine [extracellular space] -> ADP [cytosol] + L-Glutamine [cytosol] + H+ [cytosol] + Phosphate [cytosol]. L-glutamine transport via ABC system (EC 3.6.3.21), encoded by WP_067884381.1 and WP_067884388.1 and WP_083980147.1 and WP_083980271.1.
- ATP [cytosol] + H2O [cytosol] + L-Glutamate [extracellular space] -> ADP [cytosol] + L-Glutamate [cytosol] + H+ [cytosol] + Phosphate [cytosol]. L-glutamate transport via ABC system (EC 3.6.3.21), encoded by WP_067905506.1 and WP_083980271.1.
- ATP [cytosol] + H2O [cytosol] + Beta-1,3/1,4-glucan (Barley, n=6, Glc beta1->3,4 Glc) [extracellular space] -> ADP [cytosol] + H+ [cytosol] + Phosphate [cytosol] + Beta-1,3/1,4-glucan (Barley, n=6, Glc beta1->3,4 Glc) [cytosol]. Glucan transport via ATP transporter, no gene assigned.
- ATP [cytosol] + H2O [cytosol] + Beta-1,3/1,4-glucan (Barley, n=4, Glc beta1->3,4 Glc) [extracellular space] -> ADP [cytosol] + H+ [cytosol] + Phosphate [cytosol] + Beta-1,3/1,4-glucan (Barley, n=4, Glc beta1->3,4 Glc) [cytosol]. Glucan transport via ATP transporter, no gene assigned.
- ATP [cytosol] + H2O [cytosol] + Glycine betaine [extracellular space] -> ADP [cytosol] + Glycine betaine [cytosol] + H+ [cytosol] + Phosphate [cytosol]. Glycine betaine transport via ABC system, encoded by WP_067899104.1 and WP_067899107.1 and WP_067899110.1 and WP_067899114.1.
- Glycine betaine [extracellular space] + H+ [extracellular space] <-> Glycine betaine [cytosol] + H+ [cytosol]. Glycine betaine transport via proton symport, reversible, no gene assigned.
- ATP [cytosol] + H2O [cytosol] + Glycerol 3-phosphate [extracellular space] -> ADP [cytosol] + Glycerol 3-phosphate [cytosol] + H+ [cytosol] + Phosphate [cytosol]. Sn-Glycerol 3-phosphate transport via ABC system (EC 3.6.3.20), encoded by (WP_067902884.1 and WP_067902891.1 and WP_083981092.1) or (WP_067888185.1 and WP_067895964.1 and WP_067902888.1 and WP_083981321.1).
- H+ [periplasm] + Hexadecanoate (n-C16:0) [periplasm] -> H+ [cytosol] + Hexadecanoate (n-C16:0) [cytosol]. Hexadecanoate transport via proton symport, encoded by WP_067895610.1.
- ATP [cytosol] + H2O [cytosol] + Hexanesulfonate [extracellular space] -> ADP [cytosol] + H+ [cytosol] + Phosphate [cytosol] + Hexanesulfonate [cytosol]. Hexanesulfonate transport via ABC system, encoded by WP_067885935.1 and WP_067885937.1 and WP_067898585.1.
- H+ [extracellular space] + Hydroquinone [extracellular space] <-> H+ [cytosol] + Hydroquinone [cytosol]. Hydroquinone transport inout via proton symport, no gene assigned.
- ATP [cytosol] + H2O [cytosol] + L-Isoleucine [extracellular space] -> ADP [cytosol] + H+ [cytosol] + L-Isoleucine [cytosol] + Phosphate [cytosol]. L-isoleucine transport via ABC system, encoded by (WP_067885408.1 and WP_067885420.1 and WP_067886114.1 and WP_067886116.1 and WP_067887667.1) or (WP_067885408.1 and WP_067885420.1 and WP_067895353.1 and WP_067895444.1 and WP_083981047.1).
- H+ [extracellular space] + Inosine [extracellular space] -> H+ [cytosol] + Inosine [cytosol]. Inosine transport in via proton symport, encoded by WP_067892167.1.
- H+ [extracellular space] + Myo-Inositol [extracellular space] <-> H+ [cytosol] + Myo-Inositol [cytosol]. Inositol transport in via proton symport, no gene assigned.
- ATP [cytosol] + H2O [cytosol] + Isethionate [extracellular space] -> ADP [cytosol] + H+ [cytosol] + Phosphate [cytosol] + Isethionate [cytosol]. Isethionate transport via ABC system, encoded by WP_067885935.1 and WP_067885937.1 and WP_067898585.1.
- ATP [cytosol] + H2O [cytosol] + L-Cysteate [extracellular space] -> ADP [cytosol] + H+ [cytosol] + Phosphate [cytosol] + L-Cysteate [cytosol]. Cysteate transport via ABC system, encoded by WP_067885935.1 and WP_067885937.1 and WP_067898585.1.
- ATP [cytosol] + H2O [cytosol] + L-Leucine [extracellular space] -> ADP [cytosol] + H+ [cytosol] + L-Leucine [cytosol] + Phosphate [cytosol]. L-leucine transport via ABC system, encoded by (WP_067885408.1 and WP_067885420.1 and WP_067886114.1 and WP_067886116.1 and WP_067887667.1) or (WP_067885408.1 and WP_067885420.1 and WP_067886114.1 and WP_067886116.1 and WP_083980365.1) or (WP_067885408.1 and WP_067885420.1 and WP_067895353.1 and WP_067895444.1 and WP_083981047.1).
- L-Lactate [cytosol] + H+ [extracellular space] -> H+ [cytosol] + L-Lactate [extracellular space]. L LACt3, encoded by WP_067905624.1.
- ATP [cytosol] + H2O [cytosol] + Laminaribiose [extracellular space] -> ADP [cytosol] + H+ [cytosol] + Phosphate [cytosol] + Laminaribiose [cytosol]. Laminoribiose transport via ABC-transporter, no gene assigned.
- L-Lysine [cytosol] + H+ [extracellular space] -> H+ [cytosol] + L-Lysine [extracellular space]. L lysine transport out via proton antiport reversible, encoded by WP_067895902.1.
- ATP [cytosol] + H2O [cytosol] + Maltose [extracellular space] -> ADP [cytosol] + H+ [cytosol] + Maltose [cytosol] + Phosphate [cytosol]. Maltose transport via ABC system (EC 3.6.3.19), encoded by (WP_067887557.1 and WP_067887560.1 and WP_067888090.1) or (WP_067897385.1 and WP_067897387.1 and WP_067897390.1).
- ATP [cytosol] + H2O [cytosol] + Maltoheptaose [extracellular space] -> ADP [cytosol] + H+ [cytosol] + Maltoheptaose [cytosol] + Phosphate [cytosol]. MALTHPabc, encoded by WP_067897385.1 and WP_067897387.1 and WP_067897390.1.
- Magnesium [extracellular space] -> Magnesium [cytosol]. Magnesium transport in/out via permease (no H+), encoded by WP_067891196.1 or WP_067902183.1 or WP_083981570.1.
- ATP [cytosol] + H2O [cytosol] + Mn2+ [extracellular space] -> ADP [cytosol] + H+ [cytosol] + Mn2+ [cytosol] + Phosphate [cytosol]. Manganese transport via ABC system (EC 3.6.3.35), encoded by WP_067884615.1 and WP_083980180.1.
- ATP [cytosol] + H2O [cytosol] + Methanesulfonate [extracellular space] -> ADP [cytosol] + H+ [cytosol] + Methanesulfonate [cytosol] + Phosphate [cytosol]. Methanesulfonate transport via ABC system, encoded by WP_067885935.1 and WP_067885937.1 and WP_067898585.1.
- Sodium [cytosol] + 2 H+ [extracellular space] -> 2 H+ [cytosol] + Sodium [extracellular space]. Sodium proton antiporter (H:NA is 2), encoded by WP_067893946.1.
- Nitrite [cytosol] + Nitrate [extracellular space] -> Nitrate [cytosol] + Nitrite [extracellular space]. Nitrate transport in via nitrite antiport, encoded by WP_067887357.1.
- H+ [periplasm] + Undecaprenyl diphosphate galactose-rhamnose-mannose-abequose-acetyl [cytosol] -> H+ [cytosol] + Undecaprenyl diphosphate galactose-rhamnose-mannose-abequose-acetyl [periplasm]. O-antigen unit (O5) translocase, no gene assigned.
- Undecaprenyl diphosphate galactose-rhamnose-mannose-abequose-acetyl [periplasm] -> Undecaprenyl diphosphate galactose-rhamnose-mannose-abequose-acetyl [extracellular space]. O-antigen unit (O5) translocase, no gene assigned.
- Phthiocerol dimycocerosate A (Mtb) [cytosol] -> Phthiocerol dimycocerosate A (Mtb) [extracellular space]. Pdima translocase, encoded by WP_067884699.1.
- ATP [cytosol] + H2O [cytosol] + Phosphate [extracellular space] -> ADP [cytosol] + H+ [cytosol] + 2 Phosphate [cytosol]. Phosphate transport via ABC system (EC 3.6.3.27), encoded by WP_067900093.1.
- Phenol phthiocerol dimycocerosate (Mtb) [cytosol] -> Phenol phthiocerol dimycocerosate (Mtb) [extracellular space]. Ppdima translocase, encoded by WP_067884699.1.
- ATP [cytosol] + H2O [cytosol] + L-Proline [extracellular space] -> ADP [cytosol] + H+ [cytosol] + Phosphate [cytosol] + L-Proline [cytosol]. L-proline transport via ABC system, encoded by WP_067899104.1 and WP_067899107.1 and WP_067899110.1 and WP_067899114.1.
- ATP [cytosol] + H2O [cytosol] + Putrescine [extracellular space] -> ADP [cytosol] + H+ [cytosol] + Phosphate [cytosol] + Putrescine [cytosol]. Putrescine transport via ABC system (EC 3.6.3.31), encoded by WP_067884922.1 and WP_067884924.1 and WP_067884928.1 and WP_083980231.1.
- ATP [cytosol] + H2O [cytosol] + D-Ribose [extracellular space] -> ADP [cytosol] + H+ [cytosol] + Phosphate [cytosol] + D-Ribose [cytosol]. D-ribose transport via ABC system (EC 3.6.3.17), encoded by WP_067897385.1 and WP_067897387.1 and WP_067897390.1.
- Phosphoenolpyruvate [cytosol] + Salicin [extracellular space] -> Pyruvate [cytosol] + Salicin 6-phosphate [cytosol]. Salicin transport via PEP:Pyr PTS, encoded by WP_067904262.1 and WP_067904268.1 and WP_067904271.1.
- H+ [extracellular space] + L-Serine [extracellular space] <-> H+ [cytosol] + L-Serine [cytosol]. L serine reversible transport via proton symport, encoded by WP_067900442.1.
- H+ [extracellular space] + Shikimate [extracellular space] <-> H+ [cytosol] + Shikimate [cytosol]. SKMt2, encoded by WP_067904465.1.
- H+ [extracellular space] + Sulfate [extracellular space] -> H+ [cytosol] + Sulfate [cytosol]. Sulfate transport in via proton symport, encoded by WP_021597910.1.
- ATP [cytosol] + H2O [cytosol] + Spermidine [extracellular space] -> ADP [cytosol] + H+ [cytosol] + Phosphate [cytosol] + Spermidine [cytosol]. Spermidine transport via ABC system (EC 3.6.3.31), encoded by WP_067884922.1 and WP_067884924.1 and WP_067884928.1 and WP_083980231.1.
- Sulfur [extracellular space] <-> Sulfur [cytosol]. Sulfur diffusion, spontaneous (no gene).
- ATP [cytosol] + H2O [cytosol] + Sulfoacetate [extracellular space] -> ADP [cytosol] + H+ [cytosol] + Phosphate [cytosol] + Sulfoacetate [cytosol]. Sulfoacetate transport via ABC system, encoded by WP_067885935.1 and WP_067885937.1 and WP_067898585.1.
- ATP [cytosol] + H2O [cytosol] + Taurine [extracellular space] -> ADP [cytosol] + H+ [cytosol] + Phosphate [cytosol] + Taurine [cytosol]. Taurine transport via ABC system (EC 3.6.3.36), encoded by (WP_067885935.1 and WP_067885937.1 and WP_067898585.1) or (WP_067885935.1 and WP_067899402.1 and WP_083980345.1).
- H+ [extracellular space] + L-Threonine [extracellular space] <-> H+ [cytosol] + L-Threonine [cytosol]. L threonine reversible transport via proton symport, encoded by WP_067897880.1.
- ATP [cytosol] + H2O [cytosol] + Trehalose [extracellular space] -> ADP [cytosol] + H+ [cytosol] + Phosphate [cytosol] + Trehalose [cytosol]. Trehalose  transport via ABC system, encoded by WP_067897385.1 and WP_067897387.1 and WP_067897390.1.
- H+ [extracellular space] + Uracil [extracellular space] -> H+ [cytosol] + Uracil [cytosol]. Uracil transport in via proton symport, encoded by WP_067885116.1.
- ATP [cytosol] + H2O [cytosol] + L-Valine [extracellular space] -> ADP [cytosol] + H+ [cytosol] + Phosphate [cytosol] + L-Valine [cytosol]. L-valine transport via ABC system, encoded by (WP_067885408.1 and WP_067885420.1 and WP_067886114.1 and WP_067886116.1 and WP_067887667.1) or (WP_067885408.1 and WP_067885420.1 and WP_067895353.1 and WP_067895444.1 and WP_083981047.1).
- Cadmium [cytosol] + H+ [extracellular space] + Potassium [extracellular space] -> H+ [cytosol] + Potassium [cytosol] + Cadmium [extracellular space]. Cadminum transport out via antiport, encoded by WP_067889998.1.
- Potassium [cytosol] + Sodium [extracellular space] -> Sodium [cytosol] + Potassium [extracellular space]. NAKtr, encoded by WP_067886241.1.
- ATP [cytosol] + H2O [cytosol] + Potassium [extracellular space] -> ADP [cytosol] + H+ [cytosol] + Potassium [cytosol] + Phosphate [cytosol]. Potassium ABC transporter (EC 3.6.3.12), encoded by WP_067890663.1 and WP_067890665.1 and WP_067890669.1.
- Potassium [extracellular space] -> Potassium [cytosol]. Potassium transport via uniport (facilitated diffusion), encoded by WP_067902895.1.
- Zinc [cytosol] + H+ [extracellular space] + Potassium [extracellular space] -> H+ [cytosol] + Potassium [cytosol] + Zinc [extracellular space]. Zinc transport out via antiport, encoded by WP_067889998.1.
- ATP [cytosol] + H2O [cytosol] + Zinc [extracellular space] -> ADP [cytosol] + H+ [cytosol] + Phosphate [cytosol] + Zinc [cytosol]. Zinc transport via ABC system (EC 3.6.3.5), encoded by WP_067884615.1 and WP_083980180.1.
- ATP [cytosol] + H2O [cytosol] + Cu2+ [extracellular space] -> ADP [cytosol] + Cu2+ [cytosol] + H+ [cytosol] + Phosphate [cytosol]. Copper transport via ABC system (EC 3.6.3.4), encoded by WP_067904092.1.
- ATP [cytosol] + Cu2+ [cytosol] + H2O [cytosol] -> ADP [cytosol] + H+ [cytosol] + Phosphate [cytosol] + Cu2+ [extracellular space]. Copper export via ATPase (EC 3.6.3.4), encoded by WP_067904092.1.

Genes: WP_067904268.1, WP_067904271.1, WP_083981624.1, WP_067892167.1, WP_067885408.1, WP_067885420.1, WP_067886114.1, WP_067886116.1, WP_067887667.1, WP_067895353.1, WP_067895444.1, WP_083981047.1, WP_067885985.1, WP_067886512.1, WP_083980397.1, WP_067892117.1, WP_067895906.1, WP_067904262.1, WP_067890488.1, WP_067885935.1, WP_067885937.1, WP_067898585.1, WP_067896100.1, WP_067899690.1, WP_067889998.1, WP_067899104.1, WP_067899107.1, WP_067899110.1, WP_067899114.1, WP_067902183.1, WP_067892357.1, WP_067904126.1, WP_067904092.1, WP_067900442.1, WP_067903903.1, WP_067888452.1, WP_067904416.1, WP_067887612.1, WP_067893768.1, WP_067903477.1, WP_067884624.1, WP_067884627.1, WP_067893402.1, WP_067894460.1, WP_067902020.1, WP_067895049.1, WP_067904459.1, WP_067897385.1, WP_067897387.1, WP_067897390.1, WP_067897522.1, WP_067884381.1, WP_067884388.1, WP_083980147.1, WP_083980271.1, WP_067905506.1, WP_067902884.1, WP_067902891.1, WP_083981092.1, WP_067888185.1, WP_067895964.1, WP_067902888.1, WP_083981321.1, WP_067895610.1, WP_067890663.1, WP_067890665.1, WP_067890669.1, WP_067902895.1, WP_083980365.1, WP_067905624.1, WP_067895902.1, WP_067887557.1, WP_067887560.1, WP_067888090.1, WP_067891196.1, WP_083981570.1, WP_067884615.1, WP_083980180.1, WP_067886241.1, WP_067893946.1, WP_067887357.1, WP_067884699.1, WP_067900093.1, WP_067884922.1, WP_067884924.1, WP_067884928.1, WP_083980231.1, WP_067904465.1, WP_021597910.1, WP_067899402.1, WP_083980345.1, WP_067897880.1, WP_067885116.1